Purine and Pyrimidine Biosynthesis in Moorella mulderi DSM 14980
Subsystem of EMBL GEMs Moorella mulderi DSM 14980, a genome-scale metabolic model of Moorella mulderi DSM 14980. It holds 21 reactions and 24 genes.
The model file names no subsystems; reactions are grouped by the subsystem or pathway that their identifiers have in BiGG, VMH, KEGG or MetaCyc, so a group may be only a fragment of its pathway.

1. Adenylosuccinate synthase, EC 6.3.4.4
   L-Aspartate + GTP + IMP → N6-(1,2-Dicarboxyethyl)-AMP + GDP + 2 H+ + Phosphate  (cytosol)
   Genes: WP_062280511.1

2. Adenylsuccinate lyase, EC 4.3.2.2
   N6-(1,2-Dicarboxyethyl)-AMP ⇌ AMP + Fumarate  (cytosol)
   Genes: WP_062284355.1 or WP_062285297.1

3. Adenylosuccinate lyase, EC 4.3.2.2
   (S)-2-[5-Amino-1-(5-phospho-D-ribosyl)imidazole-4-carboxamido]succinate ⇌ 5-Amino-1-(5-Phospho-D-ribosyl)imidazole-4-carboxamide + Fumarate  (cytosol)
   Genes: WP_062284355.1 or WP_062285297.1

4. Phosphoribosylaminoimidazolecarboxamide formyltransferase, EC 2.1.2.3
   10-Formyltetrahydrofolate + 5-Amino-1-(5-Phospho-D-ribosyl)imidazole-4-carboxamide ⇌ 5-Formamido-1-(5-phospho-D-ribosyl)imidazole-4-carboxamide + 5,6,7,8-Tetrahydrofolate  (cytosol)
   Genes: WP_062284342.1

5. Phosphoribosylglycinamide formyltransferase, EC 2.1.2.2
   10-Formyltetrahydrofolate + N1-(5-Phospho-D-ribosyl)glycinamide ⇌ N2-Formyl-N1-(5-phospho-D-ribosyl)glycinamide + H+ + 5,6,7,8-Tetrahydrofolate  (cytosol)
   Genes: WP_062284343.1

6. Phosphoribosylformylglycinamidine synthase, EC 6.3.5.3
   ATP + N2-Formyl-N1-(5-phospho-D-ribosyl)glycinamide + L-Glutamine + H2O → ADP + 2-(Formamido)-N1-(5-phospho-D-ribosyl)acetamidine + L-Glutamate + H+ + Phosphate  (cytosol)
   Genes: WP_062284347.1 or WP_062284349.1

7. Phosphoribosylaminoimidazole synthase, EC 6.3.3.1
   ATP + 2-(Formamido)-N1-(5-phospho-D-ribosyl)acetamidine → ADP + 5-amino-1-(5-phospho-D-ribosyl)imidazole + 2 H+ + Phosphate  (cytosol)
   Genes: WP_062284345.1

8. Phosphoribosylaminoimidazole carboxylase, EC 6.3.4.18
   5-amino-1-(5-phospho-D-ribosyl)imidazole + ATP + Bicarbonate → 5-phosphoribosyl-5-carboxyaminoimidazole + ADP + H+ + Phosphate  (cytosol)
   Genes: WP_062285552.1

9. Phosphoribosylaminoimidazole carboxylase (mutase rxn), EC 5.4.99.18
   5-amino-1-(5-phospho-D-ribosyl)imidazole-4-carboxylate ⇌ 5-phosphoribosyl-5-carboxyaminoimidazole  (cytosol)
   Genes: WP_062285552.1

10. Aspartate carbamoyltransferase, EC 2.1.3.2
   L-Aspartate + Carbamoyl phosphate → N-Carbamoyl-L-aspartate + H+ + Phosphate  (cytosol)
   Genes: WP_062282678.1

11. Dihydroorotase, EC 3.5.2.3
   (S)-Dihydroorotate + H2O ⇌ N-Carbamoyl-L-aspartate + H+  (cytosol)
   Genes: WP_062282675.1 or WP_062285625.1

12. CTP synthase (glutamine), EC 6.3.4.2
   ATP + L-Glutamine + H2O + UTP → ADP + CTP + L-Glutamate + 2 H+ + Phosphate  (cytosol)
   Genes: WP_062280736.1

13. Dihydroorotic acid (menaquinone-8)
   (S)-Dihydroorotate + Menaquinone 8 → Menaquinol 8 + Orotate  (cytosol)
   Genes: WP_062280090.1 and WP_062280093.1

14. Orotate phosphoribosyltransferase, EC 2.4.2.10
   Orotidine 5'-phosphate + Diphosphate ⇌ Orotate + 5-Phospho-alpha-D-ribose 1-diphosphate  (cytosol)
   Genes: WP_062281379.1

15. Glutamine phosphoribosyldiphosphate amidotransferase, EC 2.4.2.14
   L-Glutamine + H2O + 5-Phospho-alpha-D-ribose 1-diphosphate → L-Glutamate + Diphosphate + 5-Phospho-beta-D-ribosylamine  (cytosol)
   Genes: WP_084785566.1

16. Phosphoribosylglycinamide synthase, EC 6.3.4.13
   ATP + Glycine + 5-Phospho-beta-D-ribosylamine ⇌ ADP + N1-(5-Phospho-D-ribosyl)glycinamide + H+ + Phosphate  (cytosol)
   Genes: WP_062284340.1

17. IMP dehydrogenase, EC 1.1.1.205
   H2O + IMP + NAD+ → H+ + NADH + Xanthosine 5'-phosphate  (cytosol)
   Genes: WP_062285267.1 or WP_062285500.1

18. GMP synthase, EC 6.3.5.2
   ATP + L-Glutamine + H2O + Xanthosine 5'-phosphate → AMP + L-Glutamate + GMP + 2 H+ + Diphosphate  (cytosol)
   Genes: WP_062280065.1

19. Guanylate kinase  GMPdATP, EC 2.7.4.8
   DATP + GMP ⇌ DADP + GDP  (cytosol)
   Genes: WP_062280034.1

20. Orotidine-5'-phosphate decarboxylase, EC 4.1.1.23
   H+ + Orotidine 5'-phosphate → CO2 + UMP  (cytosol)
   Genes: WP_062282667.1

21. Phosphoribosylaminoimidazolesuccinocarboxamide synthase, EC 6.3.2.6
   5-amino-1-(5-phospho-D-ribosyl)imidazole-4-carboxylate + L-Aspartate + ATP → (S)-2-[5-Amino-1-(5-phospho-D-ribosyl)imidazole-4-carboxamido]succinate + ADP + H+ + Phosphate  (cytosol)
   Genes: WP_062284353.1

Genes: WP_062284355.1, WP_062285297.1, WP_062280511.1, WP_062284342.1, WP_062285552.1, WP_062282678.1, WP_062280736.1, WP_062280090.1, WP_062280093.1, WP_062282675.1, WP_062285625.1, WP_062284343.1, WP_062280034.1, WP_084785566.1, WP_062280065.1, WP_062285267.1, WP_062285500.1, WP_062282667.1, WP_062281379.1, WP_062284340.1, WP_062284345.1, WP_062284353.1, WP_062284347.1, WP_062284349.1